RNA biosynthesis > organelle machinery > RNA polymerase activities > plastid-encoded RNA polymerase (PEP) complex > essential co-factor components > component FLN2
Aquilegia oxysepala, MapMan bin assignment (PLAZA 5.0)

Identifier: 15.6.1.2.2.12
Parent bin: RNA biosynthesis > organelle machinery > RNA polymerase activities > plastid-encoded RNA polymerase (PEP) complex > essential co-factor components

Genes assigned to this bin (1):
- Aqoxy6G03036
